One subsystem of KBase model GCF_000316685.1, a genome-scale metabolic model of Synechococcus sp. PCC 6312: 4 reactions and 5 genes.
The model file names no subsystems; reactions are grouped by the subsystem or pathway that their identifiers have in BiGG, VMH, KEGG or MetaCyc, so a group may be only a fragment of its pathway.

reaction | equation | compartment | EC | gene rule | PMID
L-cysteinylglycine dipeptidase | H2O + Cys-Gly <-> Glycine + L-Cysteine | cytosol | 3.4.11.1, 3.4.11.2, 3.4.11.23 | SYN6312_RS16495 or SYN6312_RS06930 or SYN6312_RS01660 or SYN6312_RS01660 | -
gamma-L-Glutamyl-L-cysteine:glycine ligase (ADP-forming) | ATP + Glycine + gamma-Glutamylcysteine -> ADP + Phosphate + GSH + H+ | cytosol | 6.3.2.3 | SYN6312_RS17805 | -
glutathione:NADP+ oxidoreductase | NADP + 2 GSH <-> NADPH + H+ + Oxidized glutathione | cytosol | 1.6.4.2, 1.8.1.7 | SYN6312_RS03495 | -
glutathione gamma-glutamylaminopeptidase | L-Glutamate + Cys-Gly -> H2O + GSH | cytosol | 2.3.2.2, 3.4.19.13 | - | -

Subsystem: Glutathione metabolism